# Carbon fixation in photosynthetic organisms - Massilia violaceinigra
KEGG pathway mass00710
Organism: Massilia violaceinigra (Prokaryotes > Bacteria > Betaproteobacteria > Massilia)
Genes are placed on KEGG's reference pathway by orthology. The organism may not use every step.
Only part of this genome's gene assignments is listed here.
Class: Metabolism > Energy metabolism

Reductive pentose phosphate cycle (Calvin cycle) (module M00165, partly present)
(1) CO2 + D-Ribulose 1,5-bisphosphate => 3-Phospho-D-glycerate. Reaction R00024.
(2) 3-Phospho-D-glycerate => 3-Phospho-D-glyceroyl phosphate. ATP + 3-Phospho-D-glycerate <=> ADP + 3-Phospho-D-glyceroyl phosphate (R01512, EC 2.7.2.3). Catalysed by phosphoglycerate kinase: pgk (CR152_11150).
(3) 3-Phospho-D-glyceroyl phosphate => D-Glyceraldehyde 3-phosphate. D-Glyceraldehyde 3-phosphate + Orthophosphate + NAD+ <=> 3-Phospho-D-glyceroyl phosphate + NADH + H+ (R01061, EC 1.2.1.12). Catalysed by glyceraldehyde 3-phosphate dehydrogenase (phosphorylating): gap (CR152_08755).
(4) D-Glyceraldehyde 3-phosphate => Glycerone phosphate. Reaction R01015.
(5) D-Glyceraldehyde 3-phosphate + Glycerone phosphate => D-Fructose 1,6-bisphosphate. D-Fructose 1,6-bisphosphate <=> Glycerone phosphate + D-Glyceraldehyde 3-phosphate (R01068, EC 4.1.2.13). Catalysed by fructose-bisphosphate aldolase, class II: CR152_11160.
(6) D-Fructose 1,6-bisphosphate => D-Fructose 6-phosphate. D-Fructose 1,6-bisphosphate + H2O <=> D-Fructose 6-phosphate + Orthophosphate (R00762, EC 3.1.3.11). Catalysed by fructose-1,6-bisphosphatase I: CR152_13460.
(7) D-Fructose 6-phosphate + D-Glyceraldehyde 3-phosphate <=> D-Erythrose 4-phosphate + D-Xylulose 5-phosphate (R01067, EC 2.2.1.1). Catalysed by transketolase: tkt (CR152_08750).
(8) D-Erythrose 4-phosphate + Glycerone phosphate => Sedoheptulose 1,7-bisphosphate. Sedoheptulose 1,7-bisphosphate <=> Glycerone phosphate + D-Erythrose 4-phosphate (R01829, EC 4.1.2.13). Catalysed by fructose-bisphosphate aldolase, class II: CR152_11160.
(9) From the product of step 7: D-Erythrose 4-phosphate + D-Fructose 6-phosphate => Sedoheptulose 7-phosphate + D-Glyceraldehyde 3-phosphate. Sedoheptulose 7-phosphate + D-Glyceraldehyde 3-phosphate <=> D-Erythrose 4-phosphate + D-Fructose 6-phosphate (R08575, EC 2.2.1.2). Catalysed by transaldolase: tal (CR152_08290), tal (CR152_15080).
(10) From the product of step 8: Sedoheptulose 1,7-bisphosphate => Sedoheptulose 7-phosphate. Reaction R01845.
(11) Sedoheptulose 7-phosphate + D-Glyceraldehyde 3-phosphate <=> D-Ribose 5-phosphate + D-Xylulose 5-phosphate (R01641, EC 2.2.1.1). Catalysed by transketolase: tkt.
(12) D-Ribose 5-phosphate => D-Ribulose 5-phosphate. Reaction R01056.
(13) From the product of step 11: D-Xylulose 5-phosphate => D-Ribulose 5-phosphate. Reaction R01529.
(14) D-Ribulose 5-phosphate => D-Ribulose 1,5-bisphosphate. Reaction R01523.

Further reactions
- (S)-Malate <=> Pyruvate + CO2. (S)-Malate + NADP+ <=> Pyruvate + CO2 + NADPH + H+ (R00216, EC 1.1.1.40). Catalysed by malate dehydrogenase (oxaloacetate-decarboxylating)(NADP+): CR152_11330.
